A KEGG organism pathway
Organism: Rhodospirillum rubrum ATCC 11170 (Prokaryotes > Bacteria > Alphaproteobacteria > Rhodospirillum)
Genes are placed on KEGG's reference pathway by orthology. The organism may not use every step.

Reactions
L-Asparagine => L-Aspartate. L-Asparagine + H2O <=> L-Aspartate + Ammonia (R00485, EC 3.5.1.1). Catalysed by L-asparaginase: Rru_A3730.
3-Cyano-L-alanine => gamma-Glutamyl-beta-cyanoalanine. 3-Cyano-L-alanine + L-Glutamate <=> gamma-Glutamyl-beta-cyanoalanine + H2O (R03970, EC 2.3.2.2). Catalysed by gamma-glutamyltranspeptidase / glutathione hydrolase: Rru_A0385, Rru_A1349, Rru_A2424.
3-Aminopropiononitrile => gamma-Glutamyl-beta-aminopropiononitrile. 3-Aminopropiononitrile + L-Glutamate <=> gamma-Glutamyl-beta-aminopropiononitrile + H2O (R03971, EC 2.3.2.2). Catalysed by gamma-glutamyltranspeptidase / glutathione hydrolase: Rru_A0385, Rru_A1349, Rru_A2424.
Dhurrin => (S)-4-Hydroxymandelonitrile. Dhurrin + H2O <=> (S)-4-Hydroxymandelonitrile + beta-D-Glucose (R10035, EC 3.2.1.21). Catalysed by beta-glucosidase: Rru_A3299.
Glycine <=> L-Serine. 5,10-Methylenetetrahydrofolate + Glycine + H2O <=> Tetrahydrofolate + L-Serine (R00945, EC 2.1.2.1). Catalysed by glycine hydroxymethyltransferase: Rru_A1142, Rru_A1827.
Prunasin => Mandelonitrile. Prunasin + H2O <=> Mandelonitrile + D-Glucose (R02558, EC 3.2.1.21). Catalysed by beta-glucosidase: Rru_A3299.
Amygdalin => Prunasin. Prunasin + D-Glucose <=> Amygdalin + H2O (R02985, EC 3.2.1.21). Catalysed by beta-glucosidase: Rru_A3299.
Lotaustralin => (2R)-2-Hydroxy-2-methylbutanenitrile. Lotaustralin + H2O <=> (2R)-2-Hydroxy-2-methylbutanenitrile + beta-D-Glucose (R10039, EC 3.2.1.21). Catalysed by beta-glucosidase: Rru_A3299.
Linamarin => Acetone cyanohydrin. Linamarin + H2O <=> Acetone cyanohydrin + beta-D-Glucose (R10040, EC 3.2.1.21). Catalysed by beta-glucosidase: Rru_A3299.

Name of this pathway: Cyanoamino acid metabolism - Rhodospirillum rubrum ATCC 11170
KEGG pathway rru00460
Class: Metabolism > Metabolism of other amino acids
